# Protein modification > phosphorylation > TKL protein kinase superfamily > LRR-VI protein kinase families > protein kinase (LRR-VI-1)

Organism: Musa acuminata
Source: MapMan bin assignment (PLAZA 5.0)

Genes assigned to this bin (9):
Ma02_g14630, Ma02_g17580, Ma02_g21480, Ma05_g02690, Ma05_g06030, Ma06_g08510, Ma09_g02180, Ma09_g10150, Ma10_g27320

Identifier: 18.4.1.6.1
Parent bin: Protein modification > phosphorylation > TKL protein kinase superfamily > LRR-VI protein kinase families
